Vesicle trafficking > ER export trafficking > vesicle tethering > TRAPP-I tethering complex
Oryza alta, MapMan bin assignment (PLAZA 5.0)

Identifier: 22.1.3.1
Parent bin: Vesicle trafficking > ER export trafficking > vesicle tethering
Child terms with annotated genes: Vesicle trafficking > ER export trafficking > vesicle tethering > TRAPP-I tethering complex > component TRAPPC1/BET5 (2); Vesicle trafficking > ER export trafficking > vesicle tethering > TRAPP-I tethering complex > component TRAPPC2/TRS20 (4); Vesicle trafficking > ER export trafficking > vesicle tethering > TRAPP-I tethering complex > component TRAPPC3/BET3 (2); Vesicle trafficking > ER export trafficking > vesicle tethering > TRAPP-I tethering complex > component TRAPPC4/TRS23 (2); Vesicle trafficking > ER export trafficking > vesicle tethering > TRAPP-I tethering complex > component TRAPPC5/TRS31 (2); Vesicle trafficking > ER export trafficking > vesicle tethering > TRAPP-I tethering complex > component TRAPPC6/TRS33 (2)

Vesicle trafficking > ER export trafficking > vesicle tethering > TRAPP-I tethering complex > component TRAPPC1/BET5 (2):
GWHGAZTO003020 GWHGAZTO055444

Vesicle trafficking > ER export trafficking > vesicle tethering > TRAPP-I tethering complex > component TRAPPC2/TRS20 (4):
GWHGAZTO019491, GWHGAZTO080024, GWHGAZTO030334, GWHGAZTO071135

Vesicle trafficking > ER export trafficking > vesicle tethering > TRAPP-I tethering complex > component TRAPPC3/BET3 (2):
- GWHGAZTO045290
- GWHGAZTO092796

Vesicle trafficking > ER export trafficking > vesicle tethering > TRAPP-I tethering complex > component TRAPPC4/TRS23 (2):
GWHGAZTO036950 GWHGAZTO085839

Vesicle trafficking > ER export trafficking > vesicle tethering > TRAPP-I tethering complex > component TRAPPC5/TRS31 (2):
- GWHGAZTO057020
- GWHGAZTO004650

Vesicle trafficking > ER export trafficking > vesicle tethering > TRAPP-I tethering complex > component TRAPPC6/TRS33 (2):
GWHGAZTO050251, GWHGAZTO096748
